Path2Models BMID000000140718: Fatty acid elongation
Organism: Acidovorax citrulli (strain AAC00-1)
25 reactions and 30 genes.
The model assigns no subsystems; reactions are grouped by the KEGG pathway of their KEGG reaction, so a group may be only a fragment of its pathway. Arrows are two-way because the pipeline did not curate directions.

reaction | equation | compartment | EC | gene rule | PMID
MNXR343_i: butanoyl-CoA:acetyl-CoA C-butanoyltransferase | CoA + 3-oxohexanoyl-CoA ⇌ acetyl-CoA(4-) + butanoyl-CoA | intracellular | 2.3.1.155, 2.3.1.16, 2.3.1.9 | Aave_0031 or Aave_2478 or Aave_2879 or Aave_3944 or Aave_4368 or Aave_4085 | -
MNXR344_i: Hexanoyl-CoA:acetyl-CoA C-acyltransferase | CoA + 3-oxooctanoyl-CoA ⇌ acetyl-CoA(4-) + hexanoyl-CoA | intracellular | 2.3.1.155, 2.3.1.16, 2.3.1.9 | Aave_4085 | -
MNXR345_i: Octanoyl-CoA:acetyl-CoA C-acyltransferase | CoA + 3-oxodecanoyl-CoA ⇌ acetyl-CoA(4-) + octanoyl-CoA(4-) | intracellular | 2.3.1.155, 2.3.1.16, 2.3.1.9 | Aave_4085 | -
MNXR346_i: Decanoyl-CoA:acetyl-CoA C-acyltransferase | CoA + 3-oxolauroyl-CoA ⇌ acetyl-CoA(4-) + decanoyl-CoA | intracellular | 2.3.1.155, 2.3.1.16, 2.3.1.9 | Aave_4085 | -
MNXR347_i: Lauroyl-CoA:acetyl-CoA C-acyltransferase | CoA + 3-oxotetradecanoyl-CoA ⇌ acetyl-CoA(4-) + lauroyl-CoA(4-) | intracellular | 2.3.1.155, 2.3.1.16, 2.3.1.9 | Aave_4085 | -
MNXR348_i: myristoyl-CoA:acetylCoA C-myristoyltransferase | CoA + 3-oxopalmitoyl-CoA(4-) ⇌ acetyl-CoA(4-) + myristoyl-CoA(4-) | intracellular | 2.3.1.155, 2.3.1.16, 2.3.1.9 | Aave_4085 | -
MNXR15513_i: trans-Tetradec-2-enoyl-CoA reductase | H(+) + NADPH + trans-tetradec-2-enoyl-CoA ⇌ myristoyl-CoA(4-) + NADP(+) | intracellular | 1.3.1.38, 1.3.1.8 | Aave_0176 or Aave_3077 or Aave_3176 or Aave_3812 | -
MNXR14765_i: hexadecanoyl-CoA:NADP+ trans-2-oxidoreductase | H(+) + (E)-hexadec-2-enoyl-CoA + NADPH ⇌ NADP(+) + palmitoyl-CoA | intracellular | 1.3.1.38, 1.3.1.8 | Aave_0176 or Aave_3077 or Aave_3176 or Aave_3812 | -
MNXR15466_i: trans-Dodec-2-enoyl-CoA reductase | H(+) + NADPH + trans-dodec-2-enoyl-CoA(4-) ⇌ lauroyl-CoA(4-) + NADP(+) | intracellular | 1.3.1.38, 1.3.1.8 | Aave_0176 or Aave_3077 or Aave_3176 or Aave_3812 | -
MNXR15771_i: trans-Dec-2-enoyl-CoA reductase | H(+) + trans-dec-2-enoyl-CoA + NADPH ⇌ decanoyl-CoA + NADP(+) | intracellular | 1.3.1.38, 1.3.1.8 | Aave_0176 or Aave_3077 or Aave_3176 or Aave_3812 | -
MNXR11079_i: trans-Oct-2-enoyl-CoA reductase | H(+) + NADPH + trans-oct-2-enoyl-CoA ⇌ octanoyl-CoA(4-) + NADP(+) | intracellular | 1.3.1.38, 1.3.1.8 | Aave_0176 or Aave_3077 or Aave_3176 or Aave_3812 | -
MNXR11078_i: trans-Hex-2-enoyl-CoA reductase | H(+) + NADPH + trans-hex-2-enoyl-CoA ⇌ NADP(+) + hexanoyl-CoA | intracellular | 1.3.1.38, 1.3.1.8 | Aave_0176 or Aave_2877 or Aave_3077 or Aave_3176 or Aave_3812 | -
MNXR1988_i: Palmitoyl-CoA hydrolase | H2O + palmitoyl-CoA ⇌ H(+) + palmitate + CoA | intracellular | 3.1.2.2, 3.1.2.22 | Aave_4080 or Aave_3020 or Aave_0787 or Aave_4574 | -
MNXR2901_i: (S)-hydroxyhexanoyl-CoA:NAD+ oxidoreductase | H(+) + NADH(2-) + 3-oxohexanoyl-CoA ⇌ (S)-3-hydroxyhexanoyl-CoA + NAD(+) | intracellular | 1.1.1.211, 1.1.1.35 | Aave_2880 or Aave_4087 or Aave_4314 | -
MNXR1866_i: (S)-Hydroxyhexanoyl-CoA hydro-lyase | H2O + trans-hex-2-enoyl-CoA ⇌ (S)-3-hydroxyhexanoyl-CoA | intracellular | 4.2.1.-, 4.2.1.17, 4.2.1.74 | Aave_0882 or Aave_3378 | -
MNXR2902_i: (S)-hydroxyoctanoyl-CoA:NAD+ oxidoreductase | H(+) + NADH(2-) + 3-oxooctanoyl-CoA ⇌ (S)-3-hydroxyoctanoyl-CoA + NAD(+) | intracellular | 1.1.1.211, 1.1.1.35 | Aave_2880 or Aave_4087 or Aave_4314 | -
MNXR1867_i: (S)-Hydroxyoctanoyl-CoA hydro-lyase | H2O + trans-oct-2-enoyl-CoA ⇌ (S)-3-hydroxyoctanoyl-CoA | intracellular | 4.2.1.17, 4.2.1.74 | Aave_0882 or Aave_3378 | -
MNXR2903_i: (S)-hydroxydecanoyl-CoA:NAD+ oxidoreductase | H(+) + NADH(2-) + 3-oxodecanoyl-CoA ⇌ (S)-3-hydroxydecanoyl-CoA + NAD(+) | intracellular | 1.1.1.211, 1.1.1.35 | Aave_2880 or Aave_4087 or Aave_4314 | -
MNXR1868_i: (S)-Hydroxydecanoyl-CoA hydro-lyase | H2O + trans-dec-2-enoyl-CoA ⇌ (S)-3-hydroxydecanoyl-CoA | intracellular | 4.2.1.17, 4.2.1.74 | Aave_0882 or Aave_3378 or MetaCyc_GI5W_1529_MONOMER or MetaCyc_GI5W_3253_MONOMER or MetaCyc_GI5W_886_MONOMER or MetaCyc_GI5W_2193_MONOMER or MetaCyc_GI5W_3110_MONOMER or MetaCyc_GI5W_3214_MONOMER or MetaCyc_GI5W_3417_MONOMER or MetaCyc_GI5W_4130_MONOMER or MetaCyc_GI5W_4358_MONOMER or MetaCyc_GI5W_4400_MONOMER | -
MNXR2904_i: (S)-3-hydroxydodecanoyl-CoA:NAD+ oxidoreductase | H(+) + NADH(2-) + 3-oxolauroyl-CoA ⇌ (S)-3-hydroxylauroyl-CoA + NAD(+) | intracellular | 1.1.1.211, 1.1.1.35 | Aave_2880 or Aave_4087 or Aave_4314 | -
MNXR1869_i: (S)-3-Hydroxydodecanoyl-CoA hydro-lyase | H2O + trans-dodec-2-enoyl-CoA(4-) ⇌ (S)-3-hydroxylauroyl-CoA | intracellular | 4.2.1.17, 4.2.1.74 | Aave_0882 or Aave_3378 | -
MNXR2905_i: (S)-3-Hydroxytetradecanoyl-CoA:NAD+ oxidoreductase | H(+) + NADH(2-) + 3-oxotetradecanoyl-CoA ⇌ (S)-3-hydroxytetradecanoyl-CoA + NAD(+) | intracellular | 1.1.1.211, 1.1.1.35 | Aave_2880 or Aave_4087 or Aave_4314 | -
MNXR1870_i: (S)-3-Hydroxytetradecanoyl-CoA hydro-lyase | H2O + trans-tetradec-2-enoyl-CoA ⇌ (S)-3-hydroxytetradecanoyl-CoA | intracellular | 4.2.1.17, 4.2.1.74 | Aave_0882 or Aave_3378 | -
MNXR2906_i: (S)-3-Hydroxyhexadecanoyl-CoA:NAD+ oxidoreductase | H(+) + NADH(2-) + 3-oxopalmitoyl-CoA(4-) ⇌ NAD(+) + (S)-3-hydroxypalmitoyl-CoA | intracellular | 1.1.1.211, 1.1.1.35 | Aave_2880 or Aave_4087 or Aave_4314 | -
MNXR1871_i: (S)-3-Hydroxyhexadecanoyl-CoA hydro-lyase | H2O + (E)-hexadec-2-enoyl-CoA ⇌ (S)-3-hydroxypalmitoyl-CoA | intracellular | 4.2.1.17, 4.2.1.74 | Aave_0882 or Aave_3378 | -